One subsystem of EMBL GEMs Arthrobacter rhombi B Ar 00 02, a genome-scale metabolic model of Arthrobacter rhombi B Ar 00 02: 3 reactions and 3 genes.
The model file names no subsystems; reactions are grouped by the subsystem or pathway that their identifiers have in BiGG, VMH, KEGG or MetaCyc, so a group may be only a fragment of its pathway.

- AMP + Inorganic triphosphate <=> ADP + Diphosphate in the cytosol. Adenylate kinase (Inorganic triphosphate) (EC 2.7.4.3), encoded by WP_087000334.1.
- ATP + Ammonium + UTP => ADP + CTP + 2 H+ + Phosphate in the cytosol. CTP synthase  NH3 (EC 6.3.4.2), encoded by WP_086994600.1.
- H+ + H2O + 5-Methylcytosine <=> Ammonium + Thymine in the cytosol. 5-Methylcytosine aminohydrolase (EC 3.5.4.1), encoded by WP_086993881.1.

Subsystem: Nucleotide Metabolism